LPS core biosynthesis in Laribacter hongkongensis HLHK9

Class: Bacterial outer membrane biogenesis. Proteins placed by automatic annotation (unreviewed entries).

Member: lipid IVA 3-deoxy-D-manno-octulosonic acid transferase (EC 2.4.99.12). Genes: LHK_00015 (C1D9B2)
  lipid IVA (E. coli) + CMP-3-deoxy-beta-D-manno-octulosonate = alpha-Kdo-(2->6)-lipid IVA (E. coli) + CMP + H(+) [RHEA:28066]
